Organism: Brachypodium distachyon
Source: MapMan bin assignment (PLAZA 5.0)

Genes assigned to this bin (26):
Bradi4g27560 LOC100820842 LOC100821147 LOC100822458 LOC100822470 LOC100822626 LOC100822933 LOC100823501 LOC100828730 LOC100829775 LOC100830983 LOC100832946 LOC100834529 LOC100835035 LOC100837931 LOC100838806 LOC100839110 LOC100839963 LOC100840272 LOC100841000 LOC100841303 LOC100842206 LOC100842474 LOC100842488 LOC100842824
LOC100846120

MapMan bin: Solute transport > carrier-mediated transport > MFS superfamily > SP family > monosaccharide transporter (STP)
Identifier: 24.2.2.1.6
Parent bin: Solute transport > carrier-mediated transport > MFS superfamily > SP family
